EMBL GEMs Lewinella persica DSM 23188: Lysine biosynthesis
Organism: Lewinella persica DSM 23188
3 reactions and 2 genes.
The model file names no subsystems; reactions are grouped by the subsystem or pathway that their identifiers have in BiGG, VMH, KEGG or MetaCyc, so a group may be only a fragment of its pathway.

- Acetyl-CoA + H2O + 2,3,4,5-Tetrahydrodipicolinate → CoA + N-Acetyl-L-2-amino-6-oxopimelate in the cytosol. L-2,3,4,5-tetrahydrodipicolinate N2-acetyltransferase (EC 2.3.1.89), encoded by WP_020568653.1.
- L-Glutamate + N-Acetyl-L-2-amino-6-oxopimelate ⇌ 2-Oxoglutarate + N6-Acetyl-LL-2,6-diaminoheptanedioate in the cytosol. E N-acetyl-L,L-diaminopimelate aminotransferase (EC 2.6.1.-), encoded by WP_020566832.1.
- H2O + N6-Acetyl-LL-2,6-diaminoheptanedioate ⇌ LL-2,6-Diaminoheptanedioate + Acetate in the cytosol. N-acetyl-L,L-diaminopimelate deacetylase (EC 3.5.1.47), no gene assigned.